Aminoacyl-tRNA biosynthesis - Clostridium saccharoperbutylacetonicum
KEGG pathway csr00970
Organism: Clostridium saccharoperbutylacetonicum (Prokaryotes > Bacteria > Clostridia > Clostridium)
Derived from the reference map by orthology, which does not show that the pathway is active here.
Class: Genetic Information Processing > Translation

Reactions:
L-Asparaginyl-tRNA(Asn) => L-Aspartyl-tRNA(Asn). L-Asparaginyl-tRNA(Asn) + L-Glutamate + Orthophosphate + ADP <=> L-Aspartyl-tRNA(Asn) + L-Glutamine + ATP + H2O (R04212, EC 6.3.5.6). Catalysed by aspartyl-tRNA(Asn)/glutamyl-tRNA(Gln) amidotransferase subunit A: gatA (Cspa_c32000); aspartyl-tRNA(Asn)/glutamyl-tRNA(Gln) amidotransferase subunit B: gatB (Cspa_c32010); aspartyl-tRNA(Asn)/glutamyl-tRNA(Gln) amidotransferase subunit C: gatC (Cspa_c31990).
Glutaminyl-tRNA => L-Glutamyl-tRNA(Gln). Glutaminyl-tRNA + L-Glutamate + Orthophosphate + ADP <=> L-Glutamyl-tRNA(Gln) + L-Glutamine + ATP + H2O (R03905, EC 6.3.5.7). Catalysed by aspartyl-tRNA(Asn)/glutamyl-tRNA(Gln) amidotransferase subunit A: gatA; aspartyl-tRNA(Asn)/glutamyl-tRNA(Gln) amidotransferase subunit B: gatB; aspartyl-tRNA(Asn)/glutamyl-tRNA(Gln) amidotransferase subunit C: gatC.
L-Glutamate => L-Glutamyl-tRNA(Glu). tRNA(Glu) + L-Glutamate + ATP <=> L-Glutamyl-tRNA(Glu) + Diphosphate + AMP (R05578, EC 6.1.1.17). Catalysed by glutamyl-tRNA synthetase: gltX (Cspa_c05360).

Other genes on the map:
trnA1 (Cspa_c00090): tRNA-Ala [K14218]
trnA2 (Cspa_c00130): tRNA-Ala [K14218]
trnA3 (Cspa_c01430): tRNA-Ala [K14218]
trnA4 (Cspa_c55640): tRNA-Ala [K14218]
trnR1 (Cspa_c00270): tRNA-Arg [K14219]
trnR2 (Cspa_c04720): tRNA-Arg [K14219]
trnR3 (Cspa_c04750): tRNA-Arg [K14219]
trnR4 (Cspa_c04890): tRNA-Arg [K14219]
trnR5 (Cspa_c57390): tRNA-Arg [K14219]
trnN1 (Cspa_c01350): tRNA-Asn [K14220]
trnN2 (Cspa_c01360): tRNA-Asn [K14220]
trnN3 (Cspa_c01380): tRNA-Asn [K14220]
trnN4 (Cspa_c05080): tRNA-Asn [K14220]
trnD (Cspa_c58060): tRNA-Asp [K14221]
trnC (Cspa_c01480): tRNA-Cys [K14222]
trnQ1 (Cspa_c04770): tRNA-Gln [K14223]
trnQ2 (Cspa_c04830): tRNA-Gln [K14223]
trnQ3 (Cspa_c07320): tRNA-Gln [K14223]
trnE1 (Cspa_c36400): tRNA-Glu [K14224]
trnE2 (Cspa_c58080): tRNA-Glu [K14224]
trnG1 (Cspa_c04710): tRNA-Gly [K14225]
trnG2 (Cspa_c04740): tRNA-Gly [K14225]
trnG3 (Cspa_c04800): tRNA-Gly [K14225]
trnG4 (Cspa_c04810): tRNA-Gly [K14225]
trnG5 (Cspa_c04860): tRNA-Gly [K14225]
trnG6 (Cspa_c04870): tRNA-Gly [K14225]
trnG7 (Cspa_c04880): tRNA-Gly [K14225]
trnH1 (Cspa_c04760): tRNA-His [K14226]
trnH2 (Cspa_c07310): tRNA-His [K14226]
trnI1 (Cspa_c01440): tRNA-Ile [K14227]
trnI2 (Cspa_c05060): tRNA-Ile [K14227]
trnL1 (Cspa_c01200): tRNA-Leu [K14228]
trnL2 (Cspa_c01230): tRNA-Leu [K14228]
trnL3 (Cspa_c01250): tRNA-Leu [K14228]
trnL4 (Cspa_c04790): tRNA-Leu [K14228]
trnL5 (Cspa_c04850): tRNA-Leu [K14228]
trnL6 (Cspa_c08880): tRNA-Leu [K14228]
trnL7 (Cspa_c21650): tRNA-Leu [K14228]
trnK1 (Cspa_c04780): tRNA-Lys [K14229]
trnK2 (Cspa_c04820): tRNA-Lys [K14229]
trnK3 (Cspa_c04840): tRNA-Lys [K14229]
trnK4 (Cspa_c07330): tRNA-Lys [K14229]
trnK5 (Cspa_c55710): tRNA-Lys [K14229]
trnK6 (Cspa_c55740): tRNA-Lys [K14229]
trnM1 (Cspa_c00120): tRNA-Met [K14230]
trnM2 (Cspa_c01210): tRNA-Met [K14230]
trnM3 (Cspa_c01220): tRNA-Met [K14230]
trnM4 (Cspa_c01240): tRNA-Met [K14230]
trnM5 (Cspa_c55650): tRNA-Met [K14230]
trnF1 (Cspa_c01470): tRNA-Phe [K14231]
trnF2 (Cspa_c40480): tRNA-Phe [K14231]
trnF3 (Cspa_c55510): tRNA-Phe [K14231]
trnP1 (Cspa_c04700): tRNA-Pro [K14232]
trnP2 (Cspa_c04730): tRNA-Pro [K14232]
trnP3 (Cspa_c55460): tRNA-Pro [K14232]
trnS1 (Cspa_c00180): tRNA-Ser [K14233]
trnS2 (Cspa_c00190): tRNA-Ser [K14233]
trnS3 (Cspa_c00200): tRNA-Ser [K14233]
trnS4 (Cspa_c56520): tRNA-Ser [K14233]
trnT1 (Cspa_c01720): tRNA-Thr [K14234]
trnT2 (Cspa_c06380): tRNA-Thr [K14234]
trnT3 (Cspa_c06410): tRNA-Thr [K14234]
trnW1 (Cspa_c07210): tRNA-Trp [K14235]
trnW2 (Cspa_c07280): tRNA-Trp [K14235]
trnY1 (Cspa_c06360): tRNA-Tyr [K14236]
trnY2 (Cspa_c06390): tRNA-Tyr [K14236]
trnY3 (Cspa_c06420): tRNA-Tyr [K14236]
trnV1 (Cspa_c06370): tRNA-Val [K14237]
trnV2 (Cspa_c06400): tRNA-Val [K14237]
trnV3 (Cspa_c58070): tRNA-Val [K14237]
